Organism: Canis lupus familiaris
Source: Rat Genome Database Pathway Ontology annotations
Evidence codes: ISO sequence orthology

Genes annotated directly (20):
- ELOB (elongin B): ISO from PID; ISO PMID:19364912
- EGLN3: ISO from PID; ISO PMID:14597660
- RBX1 (ring-box 1): ISO PMID:19364912
- SAT1 (spermidine/spermine N1-acetyltransferase 1): ISO PMID:19364912
- HIF3A: ISO PMID:11237857; ISO PMID:22169972
- HIF1AN: ISO from PID; ISO PMID:14597660
- EP300 (E1A binding protein p300): ISO from PID; ISO PMID:19364912
- EGLN2: ISO from PID; ISO PMID:14597660
- HIF1A: ISO from PID; ISO PMID:12388599; ISO PMID:14597660
- CREBBP (CREB binding protein): ISO from PID; ISO PMID:19364912
- RACK1 (receptor for activated C kinase 1): ISO PMID:19364912
- CUL2 (cullin 2): ISO PMID:19364912
- OS9 (OS9 endoplasmic reticulum lectin): ISO PMID:19364912
- EPAS1 (endothelial PAS domain protein 1): ISO from PID; ISO PMID:20396958
- VHL (von Hippel-Lindau tumor suppressor): ISO from PID; ISO PMID:15063765; ISO PMID:15611513
- EGLN1: ISO from PID; ISO PMID:12876291; ISO PMID:19364912
- SAT2 (spermidine/spermine N1-acetyltransferase family member 2): ISO PMID:19364912
- ARNT2 (aryl hydrocarbon receptor nuclear translocator 2): ISO PMID:22169972
- ELOC (elongin C): ISO from PID; ISO PMID:19364912
- ARNT (aryl hydrocarbon receptor nuclear translocator): ISO from PID; ISO PMID:22169972

Genes annotated directly: ISO from PID (72):
IGFBP1, CA9, MMP14, SLC11A2, CXCL12, HK1, FLT1, HK2, NPM1, ENG, GCK, EPO, HMOX1, BHLHE40, PFKFB3, ITGB2, COPS5, NCOA1, TFF3, APEX1, CREB1, HDAC7, FOS, BNIP3, POU5F1,
SMAD4, GATA2, ENO1, VEGFA, TFRC, PGM1, LOC102157295, AKT1, EIF3E, ABCG2, CP, FECH, BHLHE41, ID2, SLC2A1, TWIST1, ETS1, ELK1, LEP, PFKL, SP1, NCOA2, SERPINE1, NOS2, PGK1,
CITED2, MCL1, NT5E, SMAD3, JUN, NDRG1, EFNA1, FXN, ADORA2A, FURIN, ABCB1, PLIN2, TF, ADM, HNF4A, PKM, LDHA, KDR, SIRT1, CXCR4, EDN1, TERT

Pathway: hypoxia inducible factor pathway
The hypoxia inducible transcription factor is activated in response to hypoxic conditions to promote the expression of many genes that play important roles in glucose and energy metabolism, angiogenesis and erythropoiesis.
Identifier: PW:0000360
Parent terms: is a transcription factor mediated signaling pathway; is a transcription pathway via transcription factor mediated signaling; part of oxygen homeostasis pathway
Child terms with annotated genes: altered hypoxia inducible factor pathway (1)
